Organism: Crypturellus undulatus. Proteins placed by automatic annotation (unreviewed entries).

Sub-pathway: D-glyceraldehyde 3-phosphate and glycerone phosphate from D-glucose
Step 1 of 4: hexokinase (EC 2.7.1.1); glucokinase (EC 2.7.1.2). Genes: Hk1_0 (CRYUND_R14454, A0A7K4LLZ9)
  D-glucose + ATP = D-glucose 6-phosphate + ADP + H(+) [RHEA:17825]
  a D-hexose + ATP = a D-hexose 6-phosphate + ADP + H(+) [RHEA:22740]
Step 1 of 4: hexokinase (EC 2.7.1.1); glucokinase (EC 2.7.1.2). Genes: Hk3 (CRYUND_R02114, A0A7K4LC16), Hk1_1 (CRYUND_R04609, A0A7K4M2P7)
  D-glucose + ATP = D-glucose 6-phosphate + ADP + H(+) [RHEA:17825]
  a D-hexose + ATP = a D-hexose 6-phosphate + ADP + H(+) [RHEA:22740]
  D-fructose + ATP = D-fructose 6-phosphate + ADP + H(+) [RHEA:16125]
Step 1 of 4: hexokinase (EC 2.7.1.1); glucokinase (EC 2.7.1.2); mannokinase (EC 2.7.1.7). Genes: Gck (CRYUND_R07009, A0A7K4LTD2)
  D-glucose + ATP = D-glucose 6-phosphate + ADP + H(+) [RHEA:17825]
  a D-hexose + ATP = a D-hexose 6-phosphate + ADP + H(+) [RHEA:22740]
  D-fructose + ATP = D-fructose 6-phosphate + ADP + H(+) [RHEA:16125]
  D-mannose + ATP = D-mannose 6-phosphate + ADP + H(+) [RHEA:11028]
Step 2 of 4: glucose-6-phosphate isomerase (EC 5.3.1.9). Genes: Gpi (CRYUND_R12535, A0A7K4LN15)
  alpha-D-glucose 6-phosphate = beta-D-fructose 6-phosphate [RHEA:11816]
Step 3 of 4: 6-phosphofructokinase (EC 2.7.1.11). Genes: Pfkl_1 (CRYUND_R13110, A0A7K4LA74), Pfkl_0 (CRYUND_R13108, A0A7K4LAC6), Pfkp (CRYUND_R00771, A0A7K4LCT1), Pfkm (CRYUND_R10788, A0A7K4LFN7)
  beta-D-fructose 6-phosphate + ATP = beta-D-fructose 1,6-bisphosphate + ADP + H(+) [RHEA:16109]
Step 4 of 4: fructose-bisphosphate aldolase (EC 4.1.2.13). Genes: Aldob (CRYUND_R12077, A0A7K4L126), Aldoc (CRYUND_R06768, A0A7K4LZK6)
  beta-D-fructose 1,6-bisphosphate = D-glyceraldehyde 3-phosphate + dihydroxyacetone phosphate [RHEA:14729]

Sub-pathway: D-glyceraldehyde 3-phosphate from glycerone phosphate
Step 1 of 1: triose-phosphate isomerase (EC 5.3.1.1); methylglyoxal synthase (EC 4.2.3.3). Genes: Tpi1 (CRYUND_R05787, A0A7K4L713)
  D-glyceraldehyde 3-phosphate = dihydroxyacetone phosphate [RHEA:18585]
  dihydroxyacetone phosphate = methylglyoxal + phosphate [RHEA:17937]

Sub-pathway: pyruvate from D-glyceraldehyde 3-phosphate
Step 1 of 5: glyceraldehyde-3-phosphate dehydrogenase (phosphorylating) (EC 1.2.1.12); glyceraldehyde-3-phosphate dehydrogenase (NAD(P)(+)) (phosphorylating) (EC 1.2.1.59). Genes: Gapdh (CRYUND_R06187, A0A7K4LCY8)
  D-glyceraldehyde 3-phosphate + phosphate + NAD(+) = (2R)-3-phospho-glyceroyl phosphate + NADH + H(+) [RHEA:10300]
  S-nitroso-L-cysteinyl-[GAPDH] + L-cysteinyl-[protein] = L-cysteinyl-[GAPDH] + S-nitroso-L-cysteinyl-[protein] [RHEA:66684]
Step 2 of 5: phosphoglycerate kinase (EC 2.7.2.3). Genes: Pgk (CRYUND_R10513, A0A7K4LXM1)
  (2R)-3-phosphoglycerate + ATP = (2R)-3-phospho-glyceroyl phosphate + ADP [RHEA:14801]
Step 4 of 5: phosphopyruvate hydratase (EC 4.2.1.11). Genes: Eno1 (CRYUND_R03879, A0A7K4L2W4)
  (2R)-2-phosphoglycerate = phosphoenolpyruvate + H2O [RHEA:10164]
Step 5 of 5: pyruvate kinase (EC 2.7.1.40). Genes: Pkm (CRYUND_R08546, A0A7K4L521)
  pyruvate + ATP = phosphoenolpyruvate + ADP + H(+) [RHEA:18157]

Not placed at a step:
Other members. Genes: Eno2 (CRYUND_R05788, A0A7K4L884), Eno4 (CRYUND_R09121, A0A7K4M4J8)

Pathway: glycolysis (carbohydrate degradation) in Crypturellus undulatus.
